Transport, Outer Membrane in Xanthomonas maliensis M97
Subsystem of EMBL GEMs Xanthomonas maliensis M97, a genome-scale metabolic model of Xanthomonas maliensis M97. It holds 30 reactions and 10 genes.
The model file names no subsystems; reactions are grouped by the subsystem or pathway that their identifiers have in BiGG, VMH, KEGG or MetaCyc, so a group may be only a fragment of its pathway.

- 2-Dehydro-D-gluconate [extracellular space] ⇌ 2-Dehydro-D-gluconate [periplasm]. Ketogluconate transport via diffusion  extracellular to periplasm, no gene assigned.
- 3-Oxoadipate [extracellular space] ⇌ 3-Oxoadipate [periplasm]. 3OXOADPt LPAREN ex RPAREN, no gene assigned.
- 4-Hydroxybenzaldehyde [extracellular space] ⇌ 4-Hydroxybenzaldehyde [periplasm]. 4-hydroxybenzaldehyde transport via diffusion (extracellular to periplasm), encoded by WP_031340373.1 or WP_052172298.1.
- 4-Hydroxybenzoate [extracellular space] ⇌ 4-Hydroxybenzoate [periplasm]. 4-Hydroxybenzoate transport (extracellular), encoded by WP_031340373.1 or WP_052172298.1.
- Arsenate [extracellular space] ⇌ Arsenate [periplasm]. Arsenate transporter (extracellular to periplasm), encoded by WP_031340373.1 or WP_052172298.1.
- Benzaldehyde [periplasm] ⇌ Benzaldehyde [extracellular space]. Benzaldehyde transport via diffusion (Extra-organism to periplasm), encoded by WP_031340373.1 or WP_052172298.1.
- Benzoate [extracellular space] ⇌ Benzoate [periplasm]. Benzoate transport via diffusion (extracellular to periplasm), encoded by WP_031340373.1 or WP_052172298.1.
- Coniferol [extracellular space] ⇌ Coniferol [periplasm]. Conyferyl alcohol transport via diffusion  extracellular to periplasm, no gene assigned.
- Chromate [extracellular space] ⇌ Chromate [periplasm]. Cromate transport via diffusion (extracellular to periplasm), encoded by WP_031340373.1 or WP_052172298.1.
- Dodecanoate (n-C12:0) [extracellular space] → Dodecanoate (n-C12:0) [periplasm]. Fatty acid (dodecanoate) transport via facilitated irreversible diffusion (extracellular to periplasm), encoded by WP_022972591.1.
- Fe-enterobactin [extracellular space] + H+ [periplasm] → H+ [cytosol] + Fe-enterobactin [periplasm]. Fe-enterobactin transport via ton system (extracellular), encoded by WP_022973829.1 and WP_022973830.1 and WP_022973961.1.
- Guanine [extracellular space] ⇌ Guanine [periplasm]. Guanine transport via diffusion (extracellular to periplasm), encoded by WP_031340373.1 or WP_052172298.1.
- Hexadecanoate (n-C16:0) [extracellular space] → Hexadecanoate (n-C16:0) [periplasm]. Hexadecanoate transport via facilitated irreversible diffusion (extracellular to periplasm), encoded by WP_022972591.1.
- Hexadecenoate (n-C16:1) [extracellular space] → Hexadecenoate (n-C16:1) [periplasm]. Hexadecenoate transport via facilitated irreversible diffusion (extracellular to periplasm), encoded by WP_022972591.1.
- 4-Hydroxyphenylacetate [extracellular space] ⇌ 4-Hydroxyphenylacetate [periplasm]. 4-hydroxyphenylacetate transport via diffusion (extracellular to periplasm), encoded by WP_022971670.1.
- Isobutyrate [extracellular space] ⇌ Isobutyrate [periplasm]. Isobutyrate transport via diffusion (extracellular to periplasm), encoded by WP_031340373.1 or WP_052172298.1.
- KDO(2)-lipid IV(A) [periplasm] → KDO(2)-lipid IV(A) [extracellular space]. KDO(2)-lipid IV A transport via vector (periplasm to extracellular), no gene assigned.
- Octadecanoate (n-C18:0) [extracellular space] → Octadecanoate (n-C18:0) [periplasm]. Octadecanoate transport via facilitated irreversible diffusion (extracellular to periplasm), encoded by WP_022972591.1.
- Octadecenoate (n-C18:1) [extracellular space] → Octadecenoate (n-C18:1) [periplasm]. Octadecenoate (n-C18:1) transport via facilitated irreversible diffusion (extracellular to periplasm), encoded by WP_022972591.1.
- Oxalate [extracellular space] ⇌ Oxalate [periplasm]. Oxalate:Formate antiporter (extracellular to periplasm), encoded by WP_031340373.1 or WP_052172298.1.
- H+ [periplasm] + Salmochelin-S4-Fe-III [extracellular space] → H+ [cytosol] + Salmochelin-S4-Fe-III [periplasm]. Salmochelin S4 Fe III transport via ton system extracellular, no gene assigned.
- Toluene [extracellular space] ⇌ Toluene [periplasm]. Toluene  outer membrane porin transport, encoded by WP_031340373.1 or WP_052172298.1.
- Tetradecanoate (n-C14:0) [extracellular space] → Tetradecanoate (n-C14:0) [periplasm]. Tetradecanoate transport via facilitated irreversible diffusion (extracellular to periplasm), encoded by WP_022972591.1.
- Tetradecenoate (n-C14:1) [extracellular space] → Tetradecenoate (n-C14:1) [periplasm]. Tetradecenoate transport via facilitated irreversible diffusion (extracellular to periplasm), encoded by WP_022972591.1.
- Vanillin [extracellular space] ⇌ Vanillin [periplasm]. Vanillin transport via diffusion  extracellular to periplasm, no gene assigned.
- Vanillate [extracellular space] ⇌ Vanillate [periplasm]. Vanillate transport via diffusion  extracellular to periplasm, no gene assigned.
- Novobiocin [extracellular space] ⇌ Novobiocin [periplasm]. Novobiocin transport via diffusion (extracellular to periplasm), spontaneous (no gene).
- H+ [periplasm] + Novobiocin [periplasm] → H+ [cytosol] + Novobiocin [extracellular space]. Novobiocin transport via TolC system, encoded by WP_022971672.1 and WP_022972161.1 and WP_031340686.1.
- Rifampin [extracellular space] ⇌ Rifampin [periplasm]. Rifampin transport via diffusion (extracellular to periplasm), spontaneous (no gene).
- H+ [periplasm] + Rifampin [periplasm] → H+ [cytosol] + Rifampin [extracellular space]. Rifampin transport via TolC system, encoded by WP_022971672.1 and WP_022972161.1 and WP_031340686.1.